A KEGG organism pathway
Organism: Nitrobacter hamburgensis (Prokaryotes > Bacteria > Alphaproteobacteria > Nitrobacter)
Derived from the reference map by orthology, which does not show that the pathway is active here.

[Genes]
- Nham_1565: protein translocase subunit secY/sec61 alpha [K03076]
- Nham_1525: protein translocase subunit secE/sec61 gamma [K03073]
- Nham_1737: protein translocase subunit secG [K03075]
- Nham_1799: protein-export membrane protein SecD [K03072]
- Nham_1800: protein translocase subunit secF [K03074]
- Nham_1798: protein translocase subunit yajC [K03210]
- Nham_3703: protein translocase subunit yidC [K03217]
- Nham_0485: protein translocase subunit secA [K03070; EC 7.4.2.8]
- Nham_3642: protein translocase subunit secA [K03070; EC 7.4.2.8]
- Nham_0116: protein translocase subunit secB [K03071]
- Nham_3578: signal recognition particle subunit FFH/SRP54 (srp54) [K03106; EC 3.6.5.4]
- ffs (Nham_R0007): SRP RNA; RNA component of signal recognition particle [K01983]
- Nham_0402: signal recognition particle-docking protein FtsY [K03110]
- Nham_1788: twin-arginine translocation protein, TatA/E family [K03116]
- Nham_1789: twin-arginine translocation protein TatB [K03117]
- Nham_1790: Sec-independent protein translocase TatC [K03118]
- Nham_2252: signal peptidase I, Serine peptidase, MEROPS family S26A [K03100; EC 3.4.21.89]
- Nham_0252: signal peptidase I, Serine peptidase, MEROPS family S26A [K03100; EC 3.4.21.89]
- Nham_3163: signal peptidase II, Aspartic peptidase, MEROPS family A08 [K03101; EC 3.4.23.36]

This pathway is Protein export - Nitrobacter hamburgensis.
KEGG pathway nha03060
Class: Genetic Information Processing > Folding, sorting and degradation
